MapMan bin: Coenzyme metabolism > chlorophyll metabolism > chlorophyll biosynthesis > chlorophyllide a oxygenase (CAO)
Species: Helianthus annuus
Database: MapMan bin assignment (PLAZA 5.0)
Identifier: 7.13.1.6
Parent bin: Coenzyme metabolism > chlorophyll metabolism > chlorophyll biosynthesis

Genes assigned to this bin (2):
- HanXRQChr04g0111611
- HanXRQChr11g0325991
